L-methionine biosynthesis via de novo pathway in Puniceibacterium antarcticum

Class: Amino-acid biosynthesis. Proteins placed by automatic annotation (unreviewed entries).

Sub-pathway: L-homocysteine from O-succinyl-L-homoserine
Step 1 of 1. Genes: metZ (P775_20865, A0A2G8R9P2)
  O-succinyl-L-homoserine + hydrogen sulfide = L-homocysteine + succinate [RHEA:27826]

Sub-pathway: L-homoserine from L-aspartate
Step 1 of 3: aspartate kinase (EC 2.7.2.4). Genes: P775_21980 (A0A2G8R981)
  L-aspartate + ATP = 4-phospho-L-aspartate + ADP [RHEA:23776]
Step 2 of 3: aspartate-semialdehyde dehydrogenase (EC 1.2.1.11). Genes: asd (P775_03025, A0A2G8RJB8)
  L-aspartate 4-semialdehyde + phosphate + NADP(+) = 4-phospho-L-aspartate + NADPH + H(+) [RHEA:24284]

Sub-pathway: L-methionine from L-homocysteine (MetH route)
Step 1 of 1: methionine synthase (EC 2.1.1.13). Genes: P775_26155 (A0A2G8R191)
  (6S)-5-methyl-5,6,7,8-tetrahydrofolate + L-homocysteine = (6S)-5,6,7,8-tetrahydrofolate + L-methionine [RHEA:11172]

Sub-pathway: O-acetyl-L-homoserine from L-homoserine
Step 1 of 1: homoserine O-acetyltransferase (EC 2.3.1.31). Genes: metAA (P775_19500, A0A2G8RB18)
  L-homoserine + acetyl-CoA = O-acetyl-L-homoserine + CoA [RHEA:13701]

Not placed at a step:
Other members. Genes: P775_27985 (A0A2G8QWZ1)
